# Pentose phosphate pathway - Solibaculum mannosilyticum
KEGG pathway sman00030
Organism: Solibaculum mannosilyticum (Prokaryotes > Bacteria > Clostridia > Solibaculum)
Projected from a reference pathway through KEGG orthologs, so not all of it need apply to this organism.
Only part of this genome's gene assignments is listed here.
Class: Metabolism > Carbohydrate metabolism

[Reactions]
  D-Ribulose 5-phosphate <=> D-Xylulose 5-phosphate (R01529, EC 5.1.3.1). Catalysed by ribulose-phosphate 3-epimerase: rpe (C12CBH8_01560).
  D-Fructose 6-phosphate <=> alpha-D-Glucose 6-phosphate. alpha-D-Glucose 6-phosphate <=> D-Fructose 6-phosphate (R13199, EC 5.3.1.9). Catalysed by glucose-6-phosphate isomerase: pgi (C12CBH8_09380).
  alpha-D-Glucose 6-phosphate <=> beta-D-Glucose 6-phosphate (R02739, EC 5.3.1.9). Catalysed by glucose-6-phosphate isomerase: pgi.
  D-Fructose 6-phosphate => D-Fructose 1,6-bisphosphate. ATP + D-Fructose 6-phosphate <=> ADP + D-Fructose 1,6-bisphosphate (R00756, EC 2.7.1.11). Catalysed by 6-phosphofructokinase 1: pfkA_2 (C12CBH8_16840); ATP-dependent phosphofructokinase / diphosphate-dependent phosphofructokinase: pfkA_1 (C12CBH8_02140).
  D-Ribose 5-phosphate <=> 5-Phospho-alpha-D-ribose 1-diphosphate. ATP + D-Ribose 5-phosphate <=> AMP + 5-Phospho-alpha-D-ribose 1-diphosphate (R01049, EC 2.7.6.1). Catalysed by ribose-phosphate pyrophosphokinase: C12CBH8_00570.
  D-Fructose 6-phosphate <=> D-Fructose 1,6-bisphosphate. Diphosphate + D-Fructose 6-phosphate <=> Orthophosphate + D-Fructose 1,6-bisphosphate (R00764, EC 2.7.1.90). Catalysed by ATP-dependent phosphofructokinase / diphosphate-dependent phosphofructokinase: pfkA_1.
  D-Fructose 1,6-bisphosphate => D-Fructose 6-phosphate. D-Fructose 1,6-bisphosphate + H2O <=> D-Fructose 6-phosphate + Orthophosphate (R00762, EC 3.1.3.11). Catalysed by fructose-1,6-bisphosphatase III: fbp (C12CBH8_17630).
  alpha-D-Glucose 6-phosphate <=> beta-D-Fructose 6-phosphate (R02740, EC 5.3.1.9). Catalysed by glucose-6-phosphate isomerase: pgi.
  D-Ribose <=> D-Ribose 5-phosphate. ATP + D-Ribose <=> ADP + D-Ribose 5-phosphate (R01051, EC 2.7.1.15). Catalysed by ribokinase: rbsK (C12CBH8_01310).
  Deoxyribose <=> 2-Deoxy-D-ribose 5-phosphate. 2-Deoxy-D-ribose 5-phosphate + ADP <=> Deoxyribose + ATP (R02750, EC 2.7.1.15). Catalysed by ribokinase: rbsK.

[Modules complete in this genome]
  PRPP biosynthesis, ribose-5P => PRPP (M00005)
